Carbohydrate-active enzymes of one genome, by CAZy family (locus or protein name [GenBank protein]).
Glycoside Hydrolases (GH) in 63 proteins; GlycosylTransferases (GT) in 25 proteins; Carbohydrate Esterases (CE) in 2 proteins; Carbohydrate-Binding Modules (CBM) in 13 proteins

GH2 (3): I3K77_03060 (fragment) [QUI45079.1]; I3K77_01570 [QUI44823.1]; I3K77_03570 [QUI45172.1]
GH3 (4): I3K77_07450 (fragment) [QUI44152.1]; I3K77_03300 [QUI45127.1]; I3K77_07535 [QUI44166.1]; I3K77_06180 [QUI43928.1]
GH5 (2): I3K77_06185 [QUI43929.1]; I3K77_07455 [QUI44153.1]
GH13 (8): I3K77_00575 (fragment) [QUI44651.1]; I3K77_00560 [QUI44648.1]; I3K77_09520 [QUI44511.1]; I3K77_04010 [QUI45245.1]; I3K77_08765 (fragment) [QUI44387.1]; I3K77_01235 [QUI44768.1]; I3K77_00580 (fragment) [QUI44652.1]; I3K77_00530 [QUI44642.1]
GH18 (1): I3K77_06175 [QUI43927.1]
GH20 (1): I3K77_06885 [QUI44047.1]
GH25+CBM13+CBM13 (1): I3K77_09210 [QUI44462.1]
GH25+CBM50 (1): I3K77_04525 [QUI45336.1]
GH27 (1): I3K77_09290 (fragment) [QUI45537.1]
GH30+CBM13 (1): I3K77_09375 [QUI44490.1]
GH31 (3): I3K77_00500 (fragment) [QUI44639.1]; I3K77_00595 [QUI44655.1]; I3K77_06875 (YicI) [QUI44045.1]
GH32 (2): I3K77_06625 [QUI43999.1]; I3K77_02310 [QUI44945.1]
GH36 (1): I3K77_09550 [QUI44517.1]
GH38 (2): I3K77_06210 [QUI43934.1]; I3K77_06205 [QUI43933.1]
GH42 (4): I3K77_03585 (fragment) [QUI45544.1]; I3K77_03580 (fragment) [QUI45469.1]; I3K77_01910 [QUI44883.1]; I3K77_02585 [QUI44992.1]
GH43 (4): I3K77_01060 [QUI44736.1]; I3K77_09370 [QUI44489.1]; I3K77_09420 [QUI44497.1]; I3K77_07815 [QUI44218.1]
GH43+CBM22+CBM91 (1): I3K77_08720 [QUI45527.1]
GH43+CBM91 (1): I3K77_07820 [QUI44219.1]
GH51 (4): I3K77_02735 [QUI45461.1]; I3K77_02595 [QUI44993.1]; I3K77_00490 [QUI44637.1]; I3K77_08325 [QUI44308.1]
GH53 (1): I3K77_01925 (fragment) [QUI44886.1]
GH65 (1): I3K77_01555 [QUI44820.1]
GH77 (2): I3K77_08555 (MalQ) [QUI44353.1]; I3K77_00570 (MalQ) [QUI44650.1]
GH101+CBM32 (1): I3K77_00860 [QUI44700.1]
GH112 (1): I3K77_08185 (GnpA) [QUI44283.1]
GH120 (1): I3K77_07805 [QUI44216.1]
GH121 (1): I3K77_01055 [QUI44735.1]
GH125 (1): I3K77_06150 [QUI43923.1]
GH127 (2): I3K77_01050 (Hypba1) [QUI44734.1]; I3K77_09305 [QUI44478.1]
GH129 (1): I3K77_04390 [QUI45316.1]
GH184 (1): I3K77_04075 [QUI45257.1]
GHnc (1): I3K77_02200 [QUI44923.1]
GT2 (12): I3K77_08000 [QUI44251.1]; I3K77_09095 [QUI44443.1]; I3K77_07990 [QUI44249.1]; I3K77_02010 [QUI44898.1]; I3K77_00355 [QUI44618.1]; I3K77_09220 [QUI45535.1]; I3K77_09090 [QUI44442.1]; I3K77_06950 [QUI44059.1]; I3K77_09640 [QUI44534.1]; I3K77_09225 (fragment) [QUI45536.1]; I3K77_00970 [QUI44719.1]; I3K77_09115 [QUI44446.1]
GT4 (5): I3K77_09100 [QUI45533.1]; I3K77_02915 [QUI45052.1]; I3K77_04400 (GlgA) [QUI45318.1]; I3K77_02000 [QUI44896.1]; I3K77_01995 [QUI45449.1]
GT28 (1): I3K77_06245 [QUI43939.1]
GT35 (1): I3K77_00215 [QUI44595.1]
GT51 (2): I3K77_02255 [QUI44934.1]; I3K77_00755 [QUI45431.1]
GT119 (2): I3K77_06250 (FtsW) [QUI43940.1]; I3K77_00265 [QUI44605.1]
GT122 (1): I3K77_02005 [QUI44897.1]
GTnc (1): I3K77_03415 [QUI45148.1]
CE9 (1): I3K77_06120 [QUI43917.1]
CEnc (1): I3K77_00045 [QUI44568.1]
CBM22+GH43+CBM6 (1): I3K77_08725 [QUI44381.1]
CBM48+GH13 (3): I3K77_08540 (GlgX) [QUI44350.1]; I3K77_03455 (GlgB) [QUI45155.1]; I3K77_03545 (GlgX) [QUI45468.1]
CBM50 (1): I3K77_06310 [QUI43952.1]

The entry described above is Bifidobacterium longum K2-21-4.